A KEGG organism pathway
Organism: Actinopolyspora erythraea (Prokaryotes > Bacteria > Actinomycetota > Actinopolyspora)
The steps and any description are KEGG's general ones. This genome's genes are matched to them by orthology.
Only part of this genome's gene assignments is listed here.

Reactions
* Acetyl-CoA <=> Acetoacetyl-CoA. 2 Acetyl-CoA <=> CoA + Acetoacetyl-CoA (R00238, EC 2.3.1.9). Catalysed by acetyl-CoA C-acetyltransferase: CDG81_04855, CDG81_05350, CDG81_16725, CDG81_18510, CDG81_22875.
* (S)-3-Hydroxy-3-methylglutaryl-CoA => Acetoacetate + Acetyl-CoA. (S)-3-Hydroxy-3-methylglutaryl-CoA <=> Acetyl-CoA + Acetoacetate (R01360, EC 4.1.3.4). Catalysed by hydroxymethylglutaryl-CoA lyase: CDG81_03855.
* 4-Aminobutanoate <=> Succinate semialdehyde. 4-Aminobutanoate + 2-Oxoglutarate <=> Succinate semialdehyde + L-Glutamate (R01648, EC 2.6.1.19). Catalysed by 4-aminobutyrate aminotransferase: CDG81_08950, CDG81_11250.
* Acetoacetate => Acetoacetyl-CoA. ATP + Acetoacetate + CoA <=> AMP + Diphosphate + Acetoacetyl-CoA (R01357, EC 6.2.1.16). Catalysed by acetoacetyl-CoA synthetase: CDG81_00875.
* Succinate <=> Fumarate. Quinone + Succinate <=> Hydroquinone + Fumarate (R02164, EC 1.3.5.1). Catalysed by succinate dehydrogenase cytochrome b subunit: sdhC (CDG81_19015).
* Pyruvate => Acetyl-CoA. 2 Reduced ferredoxin + Acetyl-CoA + CO2 + 2 H+ <=> 2 Oxidized ferredoxin + Pyruvate + CoA (R01196, EC 1.2.7.11). Catalysed by 2-oxoglutarate/2-oxoacid ferredoxin oxidoreductase subunit alpha: CDG81_08970; 2-oxoglutarate/2-oxoacid ferredoxin oxidoreductase subunit beta: CDG81_08975.
* Crotonoyl-CoA <=> (S)-3-Hydroxybutanoyl-CoA. (S)-3-Hydroxybutanoyl-CoA <=> Crotonoyl-CoA + H2O (R03026, EC 4.2.1.17). Catalysed by enoyl-CoA hydratase: CDG81_05410; 3-hydroxyacyl-CoA dehydrogenase / enoyl-CoA hydratase / 3-hydroxybutyryl-CoA epimerase: CDG81_04860.
* (S)-3-Hydroxybutanoyl-CoA <=> Acetoacetyl-CoA. (S)-3-Hydroxybutanoyl-CoA + NAD+ <=> Acetoacetyl-CoA + NADH + H+ (R01975, EC 1.1.1.35). Catalysed by 3-hydroxyacyl-CoA dehydrogenase / enoyl-CoA hydratase / 3-hydroxybutyryl-CoA epimerase: CDG81_04860.
* (S)-3-Hydroxybutanoyl-CoA <=> (R)-3-Hydroxybutanoyl-CoA (R03276, EC 5.1.2.3). Catalysed by 3-hydroxyacyl-CoA dehydrogenase / enoyl-CoA hydratase / 3-hydroxybutyryl-CoA epimerase: CDG81_04860.
* 2-Hydroxyglutarate <=> 2-Hydroxyglutaryl-CoA. Acetyl-CoA + 2-Hydroxyglutarate <=> Acetate + 2-Hydroxyglutaryl-CoA (R04000, EC 2.8.3.12). Catalysed by glutaconate CoA-transferase, subunit A: CDG81_09365.

This pathway is Butanoate metabolism - Actinopolyspora erythraea.
KEGG pathway aey00650
Class: Metabolism > Carbohydrate metabolism
